L-leucine biosynthesis in Bordetella trematum

Class: Amino-acid biosynthesis. Proteins placed by automatic annotation (unreviewed entries).

Sub-pathway: L-leucine from 3-methyl-2-oxobutanoate
Step 1 of 4: 2-isopropylmalate synthase (EC 2.3.3.13). Genes: leuA2 (SAMEA3906487_01122, A0A157MN34), leuA1 (SAMEA3906487_00481, A0A157QV59)
  3-methyl-2-oxobutanoate + acetyl-CoA + H2O = (2S)-2-isopropylmalate + CoA + H(+) [RHEA:21524]
Step 2 of 4: 3-isopropylmalate dehydratase (EC 4.2.1.33). Genes: leuD (SAMEA3906487_03947, A0A157LUD3), leuC2 (SAMEA3906487_03948, A0A157Q4E5)
  (2R,3S)-3-isopropylmalate = (2S)-2-isopropylmalate [RHEA:32287]
Step 3 of 4: 3-isopropylmalate dehydrogenase (EC 1.1.1.85). Genes: leuB (SAMEA3906487_03946, A0A157SU86)
  (2R,3S)-3-isopropylmalate + NAD(+) = 4-methyl-2-oxopentanoate + CO2 + NADH [RHEA:32271]
Step 4 of 4: branched-chain-amino-acid transaminase (EC 2.6.1.42). Genes: ilvE_2 (SAMEA3906487_02065, A0A146AYZ0)
  L-isoleucine + 2-oxoglutarate = (S)-3-methyl-2-oxopentanoate + L-glutamate [RHEA:24801]
  L-leucine + 2-oxoglutarate = 4-methyl-2-oxopentanoate + L-glutamate [RHEA:18321]
  L-valine + 2-oxoglutarate = 3-methyl-2-oxobutanoate + L-glutamate [RHEA:24813]
